Cytoskeleton in muscle cells - Sorex araneus (European shrew)
KEGG pathway sara04820
Organism: Sorex araneus (European shrew) (Eukaryotes > Animals > Mammals > Eulipotyphla)
The steps and any description are KEGG's general ones. This genome's genes are matched to them by orthology.
Class: Cellular Processes > Cell motility

[Genes]
* AMPD1 (101536965): AMP deaminase [K01490; EC 3.5.4.6]
* AMPD3 (101538739): AMP deaminase [K01490; EC 3.5.4.6]
* AMPD2 (101545104): AMP deaminase [K01490; EC 3.5.4.6]
* 101539786: sodium/potassium-transporting ATPase subunit alpha-2-like isoform X1 [K01539; EC 7.2.2.13]
* ATP1A2 (101540228): sodium/potassium-transporting ATPase subunit alpha-2 isoform X1 [K01539; EC 7.2.2.13]
* ATP1A3 (101549509): sodium/potassium-transporting ATPase subunit alpha-3 isoform X1 [K01539; EC 7.2.2.13]
* ATP1A1 (101555668): sodium/potassium-transporting ATPase subunit alpha-1 isoform X2 [K01539; EC 7.2.2.13]
* ATP1B4 (101546537): protein ATP1B4 isoform X1 [K01540]
* ATP1B3 (101548900): sodium/potassium-transporting ATPase subunit beta-3 [K01540]
* ATP1B1 (101553621): sodium/potassium-transporting ATPase subunit beta-1 [K01540]
* ATP1B2 (101558491): sodium/potassium-transporting ATPase subunit beta-2 [K01540]
* ENO1 (101547229): alpha-enolase [K01689; EC 4.2.1.11]
* ENO2 (101548495): gamma-enolase isoform X1 [K01689; EC 4.2.1.11]
* ENO3 (101552613): beta-enolase isoform X1 [K01689; EC 4.2.1.11]
* FMN2 (101557743): formin-2 [K02184]
* DAAM2 (101547533): disheveled-associated activator of morphogenesis 2 isoform X3 [K04512]
* DAAM1 (101548544): disheveled-associated activator of morphogenesis 1 isoform X1 [K04512]
* THBS4 (101546221): thrombospondin-4 [K04659]
* COMP (101547620): cartilage oligomeric matrix protein [K04659]
* THBS2 (101548521): thrombospondin-2 [K04659]
* THBS3 (101557016): thrombospondin-3 isoform X1 [K04659]
* DCN (101543797): decorin isoform X1 [K04660]
* LAMA1 (101537837): laminin subunit alpha-1 [K05637]
* LAMA2 (101555992): laminin subunit alpha-2 [K05637]
* ACTB (101544993): actin, cytoplasmic 1 isoform X1 [K05692]
* 101545833: actin, cytoplasmic 2-like [K05692]
* 101548998: actin-5C-like [K05692]
* ACTG1 (101557116): actin, cytoplasmic 2 [K05692]
* VCL (101555310): LOW QUALITY PROTEIN: vinculin [K05700]
* FN1 (101549777): fibronectin [K05717]
* ITGB1 (101540720): integrin beta-1 [K05719]
* MYL1 (101556125): myosin light chain 1\/3, skeletal muscle isoform isoform X1 [K05738]
* DIAPH1 (101546644): LOW QUALITY PROTEIN: protein diaphanous homolog 1 [K05740]
* DIAPH2 (101547425): protein diaphanous homolog 2 [K05741]
* DIAPH3 (101556052): protein diaphanous homolog 3 [K05745]
* TNNC1 (101550786): troponin C, slow skeletal and cardiac muscles [K05865]
* SPTAN1 (101537306): spectrin alpha chain, non-erythrocytic 1 isoform X1 [K06114]
* SPTBN1 (101546313): spectrin beta chain, non-erythrocytic 1 [K06115]
* SPTBN4 (101548446): spectrin beta chain, non-erythrocytic 4 [K06115]
* COL1A2 (101537258): collagen alpha-2(I) chain [K06236]
* COL1A1 (101547414): collagen alpha-1(I) chain [K06236]
* COL4A5 (101540808): collagen alpha-5(IV) chain [K06237]
* COL4A6 (101541335): collagen alpha-6(IV) chain [K06237]
* COL4A4 (101543125): collagen alpha-4(IV) chain [K06237]
* COL4A3 (101543392): collagen alpha-3(IV) chain [K06237]
* COL4A2 (101551980): collagen alpha-2(IV) chain [K06237]
* COL4A1 (101552244): collagen alpha-1(IV) chain [K06237]
* COL6A2 (101537888): collagen alpha-2(VI) chain isoform X1 [K06238]
* COL6A1 (101538317): collagen alpha-1(VI) chain [K06238]
* COL6A6 (101553931): collagen alpha-6(VI) chain [K06238]
* COL6A5 (101554198): LOW QUALITY PROTEIN: collagen alpha-5(VI) chain [K06238]
* 101554454: collagen alpha-4(VI) chain-like [K06238]
* COL6A3 (101558515): collagen alpha-3(VI) chain [K06238]
* AGRN (101549454): agrin [K06254]
* HSPG2 (101548643): LOW QUALITY PROTEIN: basement membrane-specific heparan sulfate proteoglycan core protein [K06255]
* SDC1 (101551301): syndecan-1 [K06257]
* DAG1 (101542779): dystroglycan 1 [K06265]
* TLN2 (101548427): talin-2 [K06271]
* TLN1 (101550897): talin-1 [K06271]
* ZYX (101556884): zyxin [K06273]
* ITGA2B (101552061): integrin alpha-IIb [K06476]
* ITGA1 (101550678): integrin alpha-1 [K06480]
* ITGA2 (101551216): integrin alpha-2 [K06481]
* ITGA3 (101539335): integrin alpha-3 [K06482]
* ITGA4 (101550644): integrin alpha-4 [K06483]
* ITGA5 (101548089): LOW QUALITY PROTEIN: integrin alpha-5 [K06484]
* ITGA6 (101557845): integrin alpha-6 [K06485]
* ITGAV (101553309): LOW QUALITY PROTEIN: integrin alpha-V [K06487]
* ITGB3 (101558008): integrin beta-3 [K06493]
* ITGB4 (101557998): integrin beta-4 [K06525]
* ITGA7 (101541486): integrin alpha-7 isoform X1 [K06583]
* ITGA8 (101551907): integrin alpha-8 isoform X1 [K06584]
* ITGA9 (101544896): integrin alpha-9 [K06585]
* ITGA10 (101543947): integrin alpha-10 [K06586]
* ITGA11 (101547463): LOW QUALITY PROTEIN: integrin alpha-11 [K06587]
* ITGB5 (101549452): integrin beta-5 [K06588]
* ITGB6 (101539245): integrin beta-6 [K06589]
* ITGB7 (101548087): integrin beta-7 [K06590]
* ITGB8 (101542925): integrin beta-8 [K06591]
* VCAN (101550437): versican core protein [K06793]
* FBN1 (101550076): fibrillin-1 [K06825]
* NID1 (101545809): nidogen-1 [K06826]
* NID2 (101553742): nidogen-2 [K06826]
* DSG2 (101549807): desmoglein 2 [K07597]
* DSC2 (101548479): desmocollin-2 [K07601]
* VIM (101540368): vimentin [K07606]
* LMNB2 (101543842): lamin-B2 [K07611]
* LMNB1 (101547586): lamin-B1 [K07611]
* BGN (101544072): biglycan [K08118]
* COL9A1 (101543471): collagen type IX alpha [K08131]
* COL9A2 (101550006): collagen type IX alpha [K08131]
* COL9A3 (101553384): collagen type IX alpha [K08131]
* CAPN3 (101558331): calpain-3 isoform X2 [K08573; EC 3.4.22.54]
* ANK2 (101543914): ankyrin-2 [K09255]
* ANK3 (101549309): ankyrin-3 [K09259]
* TPM3 (101549588): tropomyosin alpha-3 chain isoform X2 [K09290]
* CSRP3 (101548572): cysteine and glycine-rich protein 3 [K09377]
* CSRP2 (101554712): cysteine and glycine-rich protein 2 [K09377]
* CSRP1 (101556077): cysteine and glycine-rich protein 1 isoform X1 [K09377]
* JUP (101555990): junction plakoglobin [K10056]
* MYL2 (101537119): myosin regulatory light chain 2, ventricular/cardiac muscle isoform [K10351]
* MYH9 (101537207): myosin-9 [K10352]
* MYH11 (101538246): LOW QUALITY PROTEIN: myosin-11 [K10352]
* MYH10 (101538334): myosin-10 [K10352]
* MYH14 (101550898): myosin-14 isoform X1 [K10352]
* ACTA1 (101548963): actin, alpha skeletal muscle isoform X2 [K10354]
* CAPZA3 (101538729): F-actin-capping protein subunit alpha-3 [K10364]
* CAPZA1 (101541900): F-actin-capping protein subunit alpha-1 [K10364]
* CAPZA2 (101557036): F-actin-capping protein subunit alpha-2 [K10364]
* CAPZB (101543879): F-actin-capping protein subunit beta [K10365]
* TMOD3 (101550860): tropomodulin-3 [K10370]
* TMOD2 (101551130): tropomodulin-2 isoform X1 [K10370]
* TMOD4 (101556015): tropomodulin-4 [K10370]
* TMOD1 (101559003): tropomodulin-1 [K10370]
* TNNI1 (101555546): troponin I, slow skeletal muscle [K10371]
* TNNT1 (101539621): troponin T, slow skeletal muscle [K10372]
* 101540282: tropomyosin-like [K10373]
* TPM1 (101548957): tropomyosin alpha-1 chain isoform X1 [K10373]
* TPM2 (101550114): tropomyosin beta chain isoform X2 [K10374]
* TPM4 (101539888): LOW QUALITY PROTEIN: tropomyosin alpha-4 chain [K10375]
* DSP (101545353): desmoplakin [K10381]
* PLEC (101553200): plectin isoform X1 [K10388]
* TRIM54 (101557651): LOW QUALITY PROTEIN: tripartite motif-containing protein 54 [K10653]
* TRIM63 (101556601): E3 ubiquitin-protein ligase TRIM63 [K10655; EC 2.3.2.27]
* TNNC2 (101543945): troponin C, skeletal muscle [K12042]
* TNNI2 (101543724): troponin I, fast skeletal muscle [K12043]
* TNNI3 (101539366): troponin I, cardiac muscle [K12044]
* TNNT2 (101554934): troponin T, cardiac muscle isoform X2 [K12045]
* TNNT3 (101545910): troponin T, fast skeletal muscle isoform X2 [K12046]
* ACTC1 (101546466): actin, alpha cardiac muscle 1 isoform X1 [K12314]
* ACTG2 (101547735): actin, gamma-enteric smooth muscle [K12315]
* MYBPC1 (101539824): myosin-binding protein C, slow-type [K12557]
* MYBPC2 (101546330): myosin-binding protein C, fast-type [K12558]
* SGCD (101541263): delta-sarcoglycan [K12563]
* SGCG (101546181): gamma-sarcoglycan [K12564]
* SGCA (101547682): alpha-sarcoglycan [K12565]
* SGCB (101541436): beta-sarcoglycan [K12566]
* TTN (101548803): titin [K12567; EC 2.7.11.1]
* MYBPC3 (101556114): myosin-binding protein C, cardiac-type [K12568]
* EMD (101546538): emerin [K12569]
* LMNA (101540510): lamin isoform X1 [K12641]
* PKP2 (101549992): plakophilin 2 [K12642]
* MYL3 (101552119): myosin light chain 3 [K12749]
* MYL4 (101558278): myosin light chain 4 [K12750]
* MYL7 (101551592): myosin regulatory light chain 2, atrial isoform [K12754]
* MYL9 (101539003): myosin regulatory light polypeptide 9 isoform X1 [K12755]
* MYL11 (101543769): myosin regulatory light chain 2, skeletal muscle isoform [K12758]
* FHL1 (101552884): four and a half LIM domains protein 1 isoform X1 [K14365]
* FHL2 (101553722): four and a half LIM domains protein 2 [K14380]
* SDC2 (101558550): syndecan-2 [K16336]
* SDC3 (101539569): syndecan 3 [K16337]
* SDC4 (101555248): syndecan 4 [K16338]
* THBS1 (101549465): thrombospondin-1 [K16857]
* FBLN1 (101551039): fibulin-1 isoform X1 [K17307]
* FBLN2 (101557990): fibulin-2 [K17307]
* OBSCN (101547243): obscurin [K17531; EC 2.7.11.1]
* MYH6 (101546803): myosin-6 [K17751]
* NEB (101541123): nebulin [K18267]
* SYNE1 (101542636): nesprin-1 [K19326]
* SYNE2 (101555294): nesprin-2 [K19346]
* SUN2 (101537118): SUN domain-containing protein 1/2 [K19347]
* SUN1 (101544549): SUN domain-containing protein 1/2 [K19347]
* LBR (101536833): lamin-B receptor [K19532; EC 1.3.1.70]
* COL3A1 (101551617): collagen alpha-1(III) chain [K19720]
* COL27A1 (101539114): collagen type V/XI/XXIV/XXVII, alpha [K19721]
* COL5A3 (101539363): collagen type V/XI/XXIV/XXVII, alpha [K19721]
* COL11A2 (101543158): collagen type V/XI/XXIV/XXVII, alpha [K19721]
* COL11A1 (101546742): collagen type V/XI/XXIV/XXVII, alpha [K19721]
* COL5A1 (101551849): collagen type V/XI/XXIV/XXVII, alpha [K19721]
* COL5A2 (101551880): collagen type V/XI/XXIV/XXVII, alpha [K19721]
* COL24A1 (101558749): collagen type V/XI/XXIV/XXVII, alpha [K19721]
* LDB3 (101536844): LIM domain-binding protein 3 isoform X1 [K19867]
* PDLIM7 (101558977): PDZ and LIM domain protein 7 isoform X1 [K19867]
* MYOT (101541002): myotilin [K19875]
* TCAP (101540297): telethonin [K19879]
* ACTN3 (101544555): alpha-actinin-3 isoform X2 [K21073]
* ACTN2 (101545272): alpha-actinin-2 [K21073]
* ANKRD1 (101547574): ankyrin repeat domain-containing protein 1 [K21433]
* ANKRD2 (101548956): ankyrin repeat domain-containing protein 2 [K21434]
* ANKRD23 (101541082): ankyrin repeat domain-containing protein 23 [K21438]
* SYNE3 (101538938): nesprin-3 [K21761]
* MYPN (101542699): myopalladin [K22028]
* LMOD3 (101544705): leiomodin-3 [K22030]
* LMOD2 (101545375): leiomodin-2 [K22030]
* LMOD1 (101556538): leiomodin-1 [K22030]
* FBN2 (101549193): fibrillin 2/3 [K23342]
* FBN3 (101557816): fibrillin 2/3 [K23342]
* PDLIM1 (101546317): PDZ and LIM domain protein 1 [K23353]
* PDLIM2 (101552189): PDZ and LIM domain protein 2 [K23353]
* PDLIM4 (101553784): PDZ and LIM domain protein 4 isoform X1 [K23353]
* PDLIM3 (101559054): PDZ and LIM domain protein 3 isoform X1 [K23353]
* SPTBN2 (101546498): spectrin beta chain, non-erythrocytic 2 [K23932]
* FMNL2 (101541394): formin-like protein 2 [K23957]
* FMNL3 (101553739): formin-like protein 3 isoform X1 [K23957]
* FMNL1 (101554442): formin-like protein 1 [K23957]
* SNTA1 (101552381): alpha-syntrophin [K24063]
* SNTB2 (101543442): beta-syntrophin [K24064]
* SNTB1 (101546012): beta-syntrophin [K24064]
* SYNPO2 (101552734): synaptopodin-2 [K24066]
* MYH3 (101544403): myosin-3 [K24220]
* MYH2 (101544669): myosin-2 isoform X1 [K24220]
* MYH1 (101545297): myosin-1 isoform X1 [K24220]
* MYH4 (101546267): myosin-4 [K24220]
* MYH8 (101546531): myosin-8 isoform X2 [K24220]
* MYH13 (101553588): myosin-13 [K24220]
* MYH7B (101554586): myosin-7B [K24220]
* 101558332: myosin-7 [K24220]
* FHL3 (101552918): four and a half LIM domains protein 3 [K24414]
* NRAP (101545684): nebulin-related-anchoring protein isoform X1 [K24421]
* MYBPH (101547324): myosin-binding protein H [K24494]
* MYBPHL (101556119): myosin-binding protein H-like [K24494]
* MYOM1 (101538439): myomesin-1 [K24495]
* MYOM3 (101552344): myomesin-3 [K24495]
* MYOM2 (101557208): myomesin-2 [K24495]
* NEBL (101542824): LOW QUALITY PROTEIN: nebulette [K25865]
* MYOZ3 (101541045): myozenin-3 [K26050]
* MYOZ2 (101553003): myozenin-2 [K26050]
* MYOZ1 (101556821): myozenin-1 [K26050]
* DTNA (101553067): dystrobrevin alpha [K26998]
* SGCE (101537691): epsilon-sarcoglycan [K27061]
* SGCZ (101552725): zeta-sarcoglycan [K27062]
* XIRP2 (101550282): xin actin-binding repeat-containing protein [K27381]
* XIRP1 (101557363): xin actin-binding repeat-containing protein [K27381]
* CKM (101539584): creatine kinase M-type [K27382; EC 2.7.3.2]
* FLNC (101542229): filamin-C isoform X1 [K27393]
* TMEM43 (101556904): transmembrane protein 43 [K27488]
